Organism: Musa balbisiana
Source: MbalbisianaCyc enzyme list, placed on PMN pathways by enzyme name (computationally predicted pathway/genome database)

Steps:
1. S-adenosyl-L-methionine + GTP + a reduced two electron carrier => (8S)-3',8-cyclo-7,8-dihydroguanosine 5'-triphosphate + L-methionine + 5'-deoxyadenosine + an oxidized electron carrier + H+ (EC 4.1.99.22)
   enzyme: GTP 3',8'-cyclase, encoded by ITC1587_BCHR1_G01724
2. (8S)-3',8-cyclo-7,8-dihydroguanosine 5'-triphosphate => cyclic pyranopterin phosphate + diphosphate (EC 4.6.1.17)
   enzyme: cyclic pyranopterin monophosphate synthase, encoded by ITC1587_BCHR3_G05447
3. cyclic pyranopterin phosphate + 2 thiocarboxylated [small subunit of molybdopterin synthase] + H2O => molybdopterin + 2 small subunit of molybdopterin synthase + 3 H+ (EC 2.8.1.12)
   enzyme: molybdopterin synthase, encoded by ITC1587_BCHR8_G24199, ITC1587_BCHR8_G24590
   follows step 5
4. a small subunit of molybdopterin synthase + ATP + H+ => a carboxy-adenylated [small subunit of molybdopterin synthase] + diphosphate (EC 2.7.7.80)
   enzyme: molybdopterin-synthase adenylyltransferase, encoded by ITC1587_BCHR2_G03668, ITC1587_BCHR9_G25226
5. a carboxy-adenylated [small subunit of molybdopterin synthase] + a [molybdopterin synthase sulfurtransferase]-S-sulfanyl-L-cysteine + a reduced two electron carrier => a thiocarboxylated [small subunit of molybdopterin synthase] + a [molybdopterin synthase sulfurtransferase]-L-cysteine + AMP + an oxidized electron carrier + H+ (EC 2.8.1.11)
   enzyme: molybdopterin synthase sulfurtransferase, encoded by ITC1587_BCHR2_G03668, ITC1587_BCHR9_G25226
6. H+ + molybdopterin + ATP => adenylyl-molybdopterin + diphosphate (EC 2.7.7.75)
   no enzyme is linked to this step in the database
   follows step 3
7. adenylyl-molybdopterin + molybdate + H+ => MoO2-molybdopterin cofactor + AMP + H2O (EC 2.10.1.1)
   enzyme: molybdopterin molybdotransferase, encoded by ITC1587_BCHR11_G33365, ITC1587_BCHR11_G33366
8. L-cysteine + an [L-cysteine desulfurase]-L-cysteine <=> L-alanine + an [L-cysteine desulfurase]-S-sulfanyl-L-cysteine (EC 2.8.1.7)
   enzyme: L-cysteine:[protein cysteine] sulfurtransferase, encoded by ITC1587_BCHR10_G29684, ITC1587_BCHR10_G30337, ITC1587_BCHR9_G27926, ITC1587_BCHR3_G05407, ITC1587_BCHR11_G33805, ITC1587_BCHR4_G09506, ITC1587_BCHR1_G02024

Genes (15): ITC1587_BCHR1_G01724, ITC1587_BCHR3_G05447, ITC1587_BCHR8_G24199, ITC1587_BCHR8_G24590, ITC1587_BCHR2_G03668, ITC1587_BCHR9_G25226, ITC1587_BCHR11_G33365, ITC1587_BCHR11_G33366, ITC1587_BCHR10_G29684, ITC1587_BCHR10_G30337, ITC1587_BCHR9_G27926, ITC1587_BCHR3_G05407, ITC1587_BCHR11_G33805, ITC1587_BCHR4_G09506, ITC1587_BCHR1_G02024

Pathway name: molybdenum cofactor biosynthesis

Identifier: PWY-6823
Pathway class: Molybdenum-Containing Cofactor Biosynthesis
Linked pathways: molybdopterin -> molybdenum cofactor biosynthesis
Evidence in the reference record: experimental

Summary (from the reference record of this pathway):
General Background The transition element molybdenum (Mo) has been long known as an essential micronutrient across the kingdoms of plants, animals, fungi and bacteria. However, molybdate itself is catalytically inactive and, with the exception of bacterial nitrogenase, needs to be activated through complexation by a special cofactor. There are several molybdenum cofactors, including molybdopterin (MPT), guanylyl molybdenum cofactor (MGD), cytidylyl molybdenum cofactor, or others [PMID 1587808]. The chemical nature and biosynthesis of molybdenum cofactors have been investigated in detail in bacteria [PMID 7836363, 8514783, 8514782, 1587808, 14761975] and plants [PMID 16669776, 16784786, 12147719, 16234918, 9421926]. All of the different cofactors are synthesized from molybdopterin (MPT). The variability of the molybdenum cofactors found in bacteria is achieved by the attachment of GMP, AMP, IMP, or CMP to the phosphate group of MPT. The MPT structure is conserved in all organisms and it has been demonstrated that its biosynthesis is preserved in bacteria and plants alike. It is produced from GTP via cyclic pyranopterin monophosphate (precursor Z) in two steps catalyzed by cyclic pyranopterin monophosphate synthase and molybdopterin synthase [PMID 7890743]. The small subunits of MPT synthases from different organisms (such as the bacterial MoaD protein) contain a double glycine motif at the C terminus. The free carboxylate group of the terminal glycine is activated by an accessory protein (MoeB in bacteria, MOCS3 in humans and Cnx5 in plants) to a carboxy-adenylate form, which is then sulfurylated by a sulfurase, resulting in a thiocarboxylate. Each small subunit in the complex donates the sulfur atom of the thiocarboxylate to cyclic pyranopterin monophosphate, resulting in formation of molybdopterin [PMID 11459846]. The insertion of Mo into molybdopterin, forming the biologically active prosthetic group, is catalyzed in eukaryotes by a multifunctional two-domain protein. The protein first activates molybdopterin to adenylyl-molybdopterin [PMID 15504727, 9341109, 11554796, 12590921, 10823911] and then inserts molybdate into the cofactor in a step that involves AMP cleavage [PMID 16636046, 15504727]. In a somewhat analogous manner, in Escherichia coli the MoeA protein mediates ligation of Mo to molybdopterin while the MogA protein enhances this process in an ATP-dependent manner [PMID 17198377]. The insertion of Mo coincides with the release of copper bound to the molybdopterin dithiolate sulfur [PMID 15306815] which seems to play a more stabilizing role of MPT-AMP than being actively involved in Mo insertion [PMID 16636046]. About This Pathway A difference between the prokaryotic and eukaryotic pathways occurs early in the pathway. In the bacterial pathway, the cysteine desulfurase (IscS) transfers a sulfur atom from L-cysteine directly to the small subunit of the MPT synthase, MoaD. In the eukaryotic pathway the sulfur from L-cysteine is first transferred to a cysteine desulfurylase (NFS1) [PMID 18650437], which transfers it to the sulfurylase domain of MOCS3. The latter transfers the sulfur to the small subunit of the molybdopterin synthase. Other differences between the two pathways are at the enzyme level. Some of the eukaryotic enzymes are fusion proteins with two functional domains, each catalyzing a different step in the pathway, while the bacterial proteins are single domain enzymes and catalyze only a single step.
